Organism: Pedobacter psychroterrae. Proteins placed by automatic annotation (unreviewed entries).

Member: 6-carboxytetrahydropterin synthase (EC 4.1.2.50). Genes: EZ437_02575 (A0A4R0NS35)
  7,8-dihydroneopterin 3'-triphosphate + H2O = 6-carboxy-5,6,7,8-tetrahydropterin + triphosphate + acetaldehyde + 2 H(+) [RHEA:27966]
Member: 7-carboxy-7-deazaguanine synthase (EC 4.3.99.3). Genes: queE (EZ437_13580, A0A4R0NLM8)
  6-carboxy-5,6,7,8-tetrahydropterin + H(+) = 7-carboxy-7-carbaguanine + NH4(+) [RHEA:27974]

Pathway: 7-cyano-7-deazaguanine biosynthesis (purine metabolism) in Pedobacter psychroterrae.
